Fatty acid biosynthesis in Thermoanaerobacterium saccharolyticum JW/SL-YS485

Class: Lipid metabolism. Proteins placed by automatic annotation (unreviewed entries).

Member: beta-ketoacyl-[acyl-carrier-protein] synthase III (EC 2.3.1.180); branched-chain beta-ketoacyl-[acyl-carrier-protein] synthase (EC 2.3.1.300). Genes: fabH (Tsac_1750, I3VW61)
  malonyl-[ACP] + acetyl-CoA + H(+) = 3-oxobutanoyl-[ACP] + CO2 + CoA [RHEA:12080]
  2-methylpropanoyl-CoA + malonyl-[ACP] + H(+) = 4-methyl-3-oxopentanoyl-[ACP] + CO2 + CoA [RHEA:42268]
  3-methylbutanoyl-CoA + malonyl-[ACP] + H(+) = 5-methyl-3-oxohexanoyl-[ACP] + CO2 + CoA [RHEA:42272]
  (2S)-2-methylbutanoyl-CoA + malonyl-[ACP] + H(+) = (4S)-4-methyl-3-oxohexanoyl-[ACP] + CO2 + CoA [RHEA:42276]
Member: 3-oxoacyl-[acyl-carrier-protein] reductase (EC 1.1.1.100). Genes: Tsac_1753 (I3VW64)
  a (3R)-hydroxyacyl-[ACP] + NADP(+) = a 3-oxoacyl-[ACP] + NADPH + H(+) [RHEA:17397]
Member: beta-ketoacyl-[acyl-carrier-protein] synthase I (EC 2.3.1.41); beta-ketoacyl-[acyl-carrier-protein] synthase II (EC 2.3.1.179). Genes: Tsac_1755 (I3VW66)
  a fatty acyl-[ACP] + malonyl-[ACP] + H(+) = a 3-oxoacyl-[ACP] + holo-[ACP] + CO2 [RHEA:22836]
  (9Z)-hexadecenoyl-[ACP] + malonyl-[ACP] + H(+) = 3-oxo-(11Z)-octadecenoyl-[ACP] + holo-[ACP] + CO2 [RHEA:55040]
Other members. Genes: acpP (Tsac_1754, I3VW65)
